L-lysine degradation via saccharopine pathway in Xylophilus ampelinus

Class: Amino-acid degradation. Proteins placed by automatic annotation (unreviewed entries).

Sub-pathway: glutaryl-CoA from L-lysine
Step 6 of 6: dihydrolipoyllysine-residue succinyltransferase (EC 2.3.1.61). Genes: DFQ15_101243 (A0A318T2T3)
  N(6)-[(R)-dihydrolipoyl]-L-lysyl-[protein] + succinyl-CoA = N(6)-[(R)-S(8)-succinyldihydrolipoyl]-L-lysyl-[protein] + CoA [RHEA:15213]
